Quorum sensing - Clostridium cochlearium
KEGG pathway ccoh02024
Organism: Clostridium cochlearium (Prokaryotes > Bacteria > Clostridia > Clostridium)
Projected from a reference pathway through KEGG orthologs, so not all of it need apply to this organism.
Class: Cellular Processes > Cellular community - prokaryotes

Interactions and regulation (reference wiring, genes placed by orthology)
  Key: -> activation, -| inhibition, => induced expression, =| repressed expression, --- binding, -+- dissociation, ..> indirect effect, -/- lost interaction, ... state change.
  luxS is linked to R-THMF (relation type not given)
  spaK -> phoP_4 (phosphorylation)
  phoP_4 => spaK; phoP_4; ybhF_1; SAMEA4530647_0523 [nisE]; spaG

Genes
  luxS (SAMEA4530647_1143): S-ribosylhomocysteinase [K07173; EC 4.4.1.21]
  hfq (SAMEA4530647_1122): RNA chaperone Hfq [K03666]
  livK (SAMEA4530647_1574): high-affinity branched-chain amino acid ABC transporter systemsubstrate binding protein LivK [K01999]
  livH (SAMEA4530647_1573): high-affinity branched-chain amino acid ABC transporter system permease protein LivH [K01997]
  livM (SAMEA4530647_1572): high-affinity branched-chain amino acid ABC transporter system permease protein LivM [K01998]
  livG (SAMEA4530647_1571): high-affinity branched-chain amino acid ABC transporter ATP-binding protein LivG [K01995]
  livF (SAMEA4530647_1570): high-affinity branched-chain amino acid ABC transporter ATP-binding protein LivF [K01996]
  ntcA_3 (SAMEA4530647_2188): Crp/Fnr family transcriptional regulator [K10914]
  ribD (SAMEA4530647_0562): riboflavin biosynthesis protein [K11752; EC 3.5.4.26, 1.1.1.193]
  SAMEA4530647_1241: membrane protein [K09936]
  SAMEA4530647_2427: membrane protein [K09936]
  misCA (SAMEA4530647_2485): inner membrane protein translocase component YidC [K03217]
  secE (SAMEA4530647_2316): preprotein translocase subunit SecE [K03073]
  secG (SAMEA4530647_0250): preprotein translocase subunit SecG [K03075]
  secY (SAMEA4530647_2281): preprotein translocase subunit SecY [K03076]
  yajC (SAMEA4530647_1894): preprotein translocase subunit YajC [K03210]
  secA_1 (SAMEA4530647_0189): preprotein translocase subunit SecA [K03070; EC 7.4.2.8]
  ftsY (SAMEA4530647_1062): signal recognition particle receptor ftsY [K03110]
  ffh (SAMEA4530647_1064): signal recognition particle, subunit ffh/srp54 [K03106; EC 3.6.5.4]
  spo0A (SAMEA4530647_1338): stage 0 sporulation protein A [K07699]
  plc (SAMEA4530647_0814): phospholipase C related protein [K01114; EC 3.1.4.3]
  spaK (SAMEA4530647_0526): subtilin biosynthesis sensor protein spaK [K20487; EC 2.7.13.3]
  phoP_4 (SAMEA4530647_0525): subtilin biosynthesis regulatory protein spaR [K20488]
  ybhF_1 (SAMEA4530647_0522): antibiotic transport ATP-binding protein spaF/mutF [K20490]
  SAMEA4530647_0523: antibiotic permease spaE/mutE [K20491]
  spaG (SAMEA4530647_0524): lantibiotic transport-associated permease spaG/mutG [K20492]
